A KEGG organism pathway
Organism: Lactiplantibacillus kimchii CBA3606 (Prokaryotes > Bacteria > Bacilli > Lactobacillales)
Genes are placed on KEGG's reference pathway by orthology. The organism may not use every step.
Only part of this genome's gene assignments is listed here.

Genes:
* dltA (C5Z26_02915): D-alanine--poly(phosphoribitol) ligase subunit 1 [K03367; EC 6.1.1.13]

The pathway described above: Cationic antimicrobial peptide (CAMP) resistance - Lactiplantibacillus kimchii CBA3606
KEGG pathway lkc01503
Class: Human Diseases > Drug resistance: antimicrobial

Cationic antimicrobial peptides (CAMPs) play an important role in host defense against microbial infection and are key components of the innate immune response. These are found among all classes of life ranging from prokaryotes to humans. In addition to the natural peptides, thousands of synthetic variants have been produced. CAMPs weaken the integrity of the bacterial inner and outer membranes and subsequently kill bacterial cells. On the other hand, bacteria have developed a number of mechanisms against CAMPs. These resistance mechanisms include decreased affinity to CAMPs by substitution of anionic cell surface constituents with cationic molecules; biosynthesis and crosslinking of cell envelope components; external trapping mechanisms that bind or neutralize the CAMPs by direct secretion of proteins, or the release of CAMPs binding molecules from the host cell surface; membrane efflux pumps; and production of peptidases.
